L-cysteine biosynthesis in Vibrio scophthalmi

Class: Amino-acid biosynthesis. Proteins placed by automatic annotation (unreviewed entries).

Sub-pathway: L-cysteine from L-serine
Step 1 of 2: serine O-acetyltransferase (EC 2.3.1.30). Genes: cysE (VSVS05_02566, A0A1B1NKP1)
  L-serine + acetyl-CoA = O-acetyl-L-serine + CoA [RHEA:24560]
Step 2 of 2: cysteine synthase (EC 2.5.1.47). Genes: VSVS05_02068 (A0A1C7FB82)
  O-acetyl-L-serine + hydrogen sulfide = L-cysteine + acetate [RHEA:14829]
